# Efemp1
Organism: Mus musculus (translated from human by orthology)
Identifier: Q8BPB5
Protein name: EGF-containing fibulin-like extracellular matrix protein 1

Regulation collected from pathway and interaction resources:
1. Raf1 (RAF proto-oncogene serine/threonine-protein kinase) acts on Efemp1 [HPRD, PhosphoPoint, SPIKE; PMID 12620389, 17145710]
2. Ar (Androgen receptor) regulates transcription of Efemp1 [HTRIdb; PMID 20610535]
3. Gli2 (Transcription activator GLI2) represses transcription of Efemp1 [ARACNe-GTEx, TFactS, DoRothEA confidence A; PMID 14691458]
4. Binding partners, no direction known: Atn1 [HPRD, SPIKE; PMID 16713569]; Hoxa1 [HuRI, IntAct; PMID 21653829, 32296183]; Meox2 [HINT, HuRI; PMID 25910212, 26871637]; Rere [HPRD, SPIKE; PMID 16713569]; Sgta [HINT, HPRD, HuRI, IntAct, SPIKE; PMID 25910212, 26871637, 16189514, 25416956, 31515488, 32296183, 16713569]; Traf2 [HINT, HuRI, IntAct; PMID 25910212, 26871637, 25416956, 32296183]